Organism: Cardamine hirsuta
Source: MapMan bin assignment (PLAZA 5.0)

Genes assigned to this bin (2):
- CARHR137590
- CARHR055450

MapMan bin: RNA processing > pre-mRNA splicing > spliceosome assembly and disassembly > assembly factor (GEMIN2)
Identifier: 16.2.7.2
Parent bin: RNA processing > pre-mRNA splicing > spliceosome assembly and disassembly
